DTTP biosynthesis in Clostridium bovifaecis

Class: Pyrimidine metabolism. Proteins placed by automatic annotation (unreviewed entries).

Member: thymidylate synthase (FAD) (EC 2.1.1.148). Genes: thyX (GOM49_16635, A0A6I6ERX4)
  dUMP + (6R)-5,10-methylene-5,6,7,8-tetrahydrofolate + NADPH + H(+) = dTMP + (6S)-5,6,7,8-tetrahydrofolate + NADP(+) [RHEA:29043]
